Organism: Hymenobacter gummosus. Proteins placed by automatic annotation (unreviewed entries).

Sub-pathway: L-serine from 3-phospho-D-glycerate
Step 1 of 3: phosphoglycerate dehydrogenase (EC 1.1.1.95); 2-oxoglutarate reductase (EC 1.1.1.399). Genes: EJV47_21355 (A0A431TXB6)
  (2R)-3-phosphoglycerate + NAD(+) = 3-phosphooxypyruvate + NADH + H(+) [RHEA:12641]
  (R)-2-hydroxyglutarate + NAD(+) = 2-oxoglutarate + NADH + H(+) [RHEA:49612]
Step 2 of 3: phosphoserine transaminase (EC 2.6.1.52). Genes: EJV47_05480 (A0A3S0QKB9)
  O-phospho-L-serine + 2-oxoglutarate = 3-phosphooxypyruvate + L-glutamate [RHEA:14329]
  4-(phosphooxy)-L-threonine + 2-oxoglutarate = (R)-3-hydroxy-2-oxo-4-phosphooxybutanoate + L-glutamate [RHEA:16573]

Pathway: L-serine biosynthesis (amino-acid biosynthesis) in Hymenobacter gummosus.
